2711221.3 (emmamglass/ProbioticsAndWomensHealth): Arachidonic acid metabolism
Organism: Vibrio ziniensis
7 reactions and 3 genes.
The model file names no subsystems; reactions are grouped by the subsystem or pathway that their identifiers have in BiGG, VMH, KEGG or MetaCyc, so a group may be only a fragment of its pathway.
Gene identifiers with a prefix, such as vfl:AL536_00665, appear to be sequence matches in KEGG and can belong to other species.

reaction | equation | compartment | EC | gene rule | PMID
rxn33479_c: (5Z,13E)-(15S)-9Alpha,11Alpha-Epidioxy-15-Hydroxyprosta-5,13- | Prostaglandin H2 <=> Prostaglandin D2 | cytosol | 5.3.99.2 | vfl:AL536_00665 | -
rxn04841_c: Glutathione: 15-HPETE oxidoreductase | 15(S)-HPETE + 2 GSH => 15(S)-HETE + H2O + Oxidized glutathione | cytosol | 1.11.1.9 | panp:PSNIH2_08855 | -
rxn04840_c: Glutathione: 5-HPETE oxidoreductase | 5(S)-HPETE + 2 GSH => 5-HETE + H2O + Oxidized glutathione | cytosol | 1.11.1.9 | panp:PSNIH2_08855 | -
rxn04914_c: 5,6-EET hydrolase | 5,6-DHET => 5,6-EET + H2O | cytosol | 3.3.2.10 | tbh:Tbon_07320 | -
rxn04912_c: 11,12-EET hydrolase | 11,12-DHET => 11,12-EET + H2O | cytosol | 3.3.2.10 | tbh:Tbon_07320 | -
rxn04913_c: 8,9-EET hydrolase | 8,9-DHET => 8,9-EET + H2O | cytosol | 3.3.2.10 | tbh:Tbon_07320 | -
rxn04911_c: 14,15-EET hydrolase | 14,15-DHET => 14,15-EET + H2O | cytosol | 3.3.2.10 | tbh:Tbon_07320 | -